Organism: Sorghum bicolor
Source: MapMan bin assignment (PLAZA 5.0)

Citrate shuttle (17):
LOC110433903 LOC110433907 LOC8055966 LOC8056316 LOC8061128 LOC8065381 LOC8065884 LOC8065932 LOC8068084 LOC8070482 LOC8072160 LOC8075558 LOC8078737 LOC8084360 LOC8084718 LOC8086010 Sobic.001G048832

Acetyl-CoA generation (15):
- LOC110433993 (dihydrolipoyl dehydrogenase 1, chloroplastic-like)
- LOC8055615 (pyruvate kinase isozyme G, chloroplastic)
- LOC8056223 (malonyl-CoA decarboxylase, mitochondrial)
- LOC8054103 (dihydrolipoyllysine-residue acetyltransferase component 5 of pyruvate dehydrogenase complex, chloroplastic)
- LOC8059611 (acetyl-coenzyme A synthetase, chloroplastic/glyoxysomal)
- LOC8084420 (pyruvate dehydrogenase E1 component subunit beta-3, chloroplastic)
- LOC8062209 (pyruvate dehydrogenase E1 component subunit beta-4, chloroplastic)
- LOC8055804 (dihydrolipoyllysine-residue acetyltransferase component 4 of pyruvate dehydrogenase complex, chloroplastic)
- LOC8071187 (dihydrolipoyl dehydrogenase 1, chloroplastic)
- LOC8060743 (pyruvate kinase isozyme A, chloroplastic)
- LOC8081258 (pyruvate kinase isozyme A, chloroplastic)
- LOC8065978 (pyruvate dehydrogenase E1 component subunit alpha-3, chloroplastic)
- LOC8061808 (pyruvate kinase isozyme G, chloroplastic)
- LOC8075401 (dihydrolipoyllysine-residue acetyltransferase component 4 of pyruvate dehydrogenase complex, chloroplastic)
- LOC8075248 (acetyl-coenzyme A synthetase, chloroplastic/glyoxysomal)

Acetyl-CoA carboxylation (3):
LOC8067222, LOC8067789, Sobic.001G262400

Plastidial synthase (ptFAS) system (23):
- LOC110429614 (3-oxoacyl-[acyl-carrier-protein] synthase II, chloroplastic-like)
- LOC110429844 (3-oxoacyl-[acyl-carrier-protein] reductase 4-like)
- LOC110433149 (enoyl-[acyl-carrier-protein] reductase [NADH] 2, chloroplastic)
- LOC110437358 (enoyl-[acyl-carrier-protein] reductase [NADH] 1, chloroplastic)
- LOC8054777 (oleoyl-acyl carrier protein thioesterase 1, chloroplastic)
- LOC8054778 (oleoyl-acyl carrier protein thioesterase 1, chloroplastic)
- LOC8056073 (3-oxoacyl-[acyl-carrier-protein] reductase 4)
- LOC8058033 (acyl carrier protein 3, chloroplastic)
- LOC8058659 (3-oxoacyl-[acyl-carrier-protein] reductase 4)
- LOC8059255 (acyl carrier protein 3, chloroplastic)
- LOC8060884 (probable acyl-activating enzyme 16, chloroplastic)
- LOC8065057 (palmitoyl-acyl carrier protein thioesterase, chloroplastic)
- LOC8067238 (acyl carrier protein 1, chloroplastic)
- LOC8068467 (3-oxoacyl-[acyl-carrier-protein] synthase III, chloroplastic)
- LOC8070721 (palmitoyl-acyl carrier protein thioesterase, chloroplastic)
- LOC8070915 (acyl carrier protein 2, chloroplastic)
- LOC8072168 (3-hydroxyacyl-[acyl-carrier-protein] dehydratase FabZ)
- LOC8077160 (3-hydroxyacyl-[acyl-carrier-protein] dehydratase FabZ)
- LOC8077306 (3-oxoacyl-[acyl-carrier-protein] synthase I, chloroplastic)
- LOC8079188 (3-oxoacyl-[acyl-carrier-protein] synthase II, chloroplastic)
- LOC8082941 (palmitoyl-acyl carrier protein thioesterase, chloroplastic)
- LOC8084639 (palmitoyl-acyl carrier protein thioesterase, chloroplastic)
- Sobic.005G128100

Mitochondrial synthase (mtFAS) system (10):
LOC110433879, LOC8059506, LOC8064534, LOC8066009, LOC8069105, LOC8071636, LOC8077935, LOC8081118, LOC8082287, LOC8086052

Endoplasmic reticulum-localized elongase (FAE) system (47):
- LOC8080750 (3-ketoacyl-CoA synthase 12)
- LOC8065756 (3-ketoacyl-CoA synthase 6)
- LOC8057674 (3-ketoacyl-CoA synthase 10)
- LOC8056431 (3-ketoacyl-CoA synthase 3)
- LOC8061525 (3-ketoacyl-CoA synthase 5)
- LOC8074958 (3-ketoacyl-CoA synthase 6)
- LOC110436568 (3-ketoacyl-CoA synthase 6-like)
- LOC8065760 (3-ketoacyl-CoA synthase 5)
- LOC8072827 (very-long-chain 3-oxoacyl-CoA reductase-like protein At1g24470)
- LOC8055567 (3-ketoacyl-CoA synthase 17)
- LOC8083788 (3-ketoacyl-CoA synthase 11)
- LOC8072816 (very-long-chain 3-oxoacyl-CoA reductase-like protein At1g24470)
- LOC8083832 (3-ketoacyl-CoA synthase 1)
- LOC8061531 (3-ketoacyl-CoA synthase 5)
- LOC8070611 (very-long-chain 3-oxoacyl-CoA reductase 1)
- LOC8060798 (very-long-chain (3R)-3-hydroxyacyl-CoA dehydratase PASTICCINO 2A)
- LOC8065761 (3-ketoacyl-CoA synthase 6)
- LOC8079130 (3-ketoacyl-CoA synthase 20)
- LOC8063952 (protein ECERIFERUM 26-like)
- LOC8054865 (3-ketoacyl-CoA synthase 5)
- LOC8077689 (3-ketoacyl-CoA synthase 5)
- LOC8072824 (very-long-chain 3-oxoacyl-CoA reductase 1)
- LOC8059847 (3-ketoacyl-CoA synthase 20)
- LOC8067433 (3-ketoacyl-CoA synthase 12)
- LOC8071181 (protein ECERIFERUM 26-like)
- LOC8059024 (3-ketoacyl-CoA synthase 4)
- LOC8082647 (very-long-chain 3-oxoacyl-CoA reductase-like protein At1g24470)
- LOC8061529 (3-ketoacyl-CoA synthase 5)
- LOC8071984 (3-ketoacyl-CoA synthase 20)
- LOC8060162 (very-long-chain 3-oxoacyl-CoA reductase 1)
- LOC8071662 (3-ketoacyl-CoA synthase 11)
- LOC8078854 (3-ketoacyl-CoA synthase 1)
- LOC8060799 (geranylgeranyl transferase type-1 subunit beta)
- LOC8074962 (3-ketoacyl-CoA synthase 5)
- Sobic.005G169000
- LOC8065762 (3-ketoacyl-CoA synthase 5)
- LOC8062944 (elongation of fatty acids protein 3-like)
- LOC8074611 (3-ketoacyl-CoA synthase 4)
- LOC8071533 (elongation of fatty acids protein 3-like)
- LOC8060800 (very-long-chain enoyl-CoA reductase)
- LOC8082244 (3-ketoacyl-CoA synthase 11)
- LOC8072821 (very-long-chain 3-oxoacyl-CoA reductase 1)
- LOC8067725 (3-ketoacyl-CoA synthase 6)
- LOC8060163 (very-long-chain 3-oxoacyl-CoA reductase 1)
- LOC8064914 (3-ketoacyl-CoA synthase 20)
- LOC8085289 (3-ketoacyl-CoA synthase 6)
- LOC8080595 (very-long-chain 3-oxoacyl-CoA reductase 1)

Desaturation (31):
LOC110434657 LOC110435045 LOC8055482 LOC8056075 LOC8058150 LOC8058975 LOC8059364 LOC8060698 LOC8061464 LOC8061637 LOC8064159 LOC8065155 LOC8066284 LOC8066368 LOC8068659 LOC8070798 LOC8071119 LOC8071155 LOC8072903 LOC8075154 LOC8077844 LOC8078054 LOC8079957 LOC8079958 LOC8083838
LOC8084033 LOC8084992 LOC8085384 LOC8085924 Sobic.004G157550 Sobic.008G005600

MapMan bin: Lipid metabolism > fatty acid biosynthesis
Identifier: 5.1
Parent bin: Lipid metabolism
Child terms with annotated genes: Lipid metabolism > fatty acid biosynthesis > citrate shuttle (17); Lipid metabolism > fatty acid biosynthesis > acetyl-CoA generation (15); Lipid metabolism > fatty acid biosynthesis > acetyl-CoA carboxylation (3); Lipid metabolism > fatty acid biosynthesis > plastidial fatty acid synthase (ptFAS) system (23); Lipid metabolism > fatty acid biosynthesis > mitochondrial fatty acid synthase (mtFAS) system (10); Lipid metabolism > fatty acid biosynthesis > endoplasmic reticulum-localized fatty acid elongase (FAE) system (47); Lipid metabolism > fatty acid biosynthesis > fatty acid desaturation (31)
